Tyrosine metabolism in Anabaena variabilis (strain ATCC 29413 / PCC 7937)
Subsystem of Path2Models BMID000000140898, a genome-scale metabolic model of Anabaena variabilis (strain ATCC 29413 / PCC 7937). It holds 26 reactions and 18 genes.
The model assigns no subsystems; reactions are grouped by the KEGG pathway of their KEGG reaction, so a group may be only a fragment of its pathway. Arrows are two-way because the pipeline did not curate directions.

1. 4-Hydroxyphenylpyruvate:oxygen oxidoreductase (hydroxylating,decarboxylating) (MNXR120_i), EC 1.13.11.27
   CO(2) + homogentisate <=> 3-(4-hydroxyphenyl)pyruvate + dioxygen  (intracellular)
   Genes: Ava_4666 or MetaCyc_GCY3_4727_MONOMER
   KEGG R02521

2. L-tyrosine:2-oxoglutarate aminotransferase (MNXR32524_i), EC 2.6.1.1, 2.6.1.5, 2.6.1.57, 2.6.1.9
   2-oxoglutarate + L-tyrosine zwitterion <=> 3-(4-hydroxyphenyl)pyruvate + L-glutamate  (intracellular)
   Genes: Ava_2127 or Ava_2242 or Ava_4334
   KEGG R00734

3. L-Tyrosine:oxygen oxidoreductase (deaminating) (MNXR14134_i), EC 1.4.3.2
   H(+) + H2O + dioxygen + L-tyrosine zwitterion <=> H(+) + NH4(+) + 3-(4-hydroxyphenyl)pyruvate + hydrogen peroxide  (intracellular)
   Genes: Ava_2127 or Ava_2242 or Ava_4334
   KEGG R00729

4. L-tyrosine:pyruvate aminotransferase (MNXR18726_i), EC 2.6.1.58
   pyruvate + L-tyrosine zwitterion <=> 3-(4-hydroxyphenyl)pyruvate + L-alanine zwitterion  (intracellular)
   Genes: Ava_2127 or Ava_2242 or Ava_4334
   KEGG R09254

5. Tyramine:oxygen oxidoreductase(deaminating)(flavin-containing) (MNXR5174_i), EC 1.4.3.21, 1.4.3.22, 1.4.3.4, 1.4.3.6, 1.4.9.2
   H2O + dioxygen + tyramine <=> NH4(+) + hydrogen peroxide + (4-hydroxyphenyl)acetaldehyde  (intracellular)
   Genes: Ava_3451
   KEGG R02382

6. 4-Hydroxyphenylacetaldehyde:NAD+ oxidoreductase (MNXR6964_i), EC 1.2.1.29, 1.2.1.5, 1.2.1.53
   H2O + (4-hydroxyphenyl)acetaldehyde + NAD(+) <=> 2 H(+) + NADH(2-) + 4-hydroxyphenylacetate  (intracellular)
   Genes: Ava_3615
   KEGG R02695

7. 4-Hydroxyphenylacetaldehyde:NADP+ oxidoreductase (MNXR236_i), EC 1.2.1.5
   H2O + (4-hydroxyphenyl)acetaldehyde + NADP(+) <=> H(+) + H(+) + 4-hydroxyphenylacetate + NADPH  (intracellular)
   Genes: Ava_3615
   KEGG R02697

8. Succinate-semialdehyde:NAD+ oxidoreductase (MNXR4909_i), EC 1.2.1.16, 1.2.1.24
   2 H(+) + NADH(2-) + succinate(2-) <=> 4-oxobutanoate + H2O + NAD(+)  (intracellular)
   Genes: Ava_3534
   KEGG R00713

9. 3-Methoxy-4-hydroxyphenylglycolaldehyde:NAD+ oxidoreductase (MNXR177_i), EC 1.2.1.3, 1.2.1.5
   2 H(+) + NADH(2-) + vanillylmandelate <=> 3-methoxy-4-hydroxyphenylglycolaldehyde + H2O + NAD(+)  (intracellular)
   Genes: Ava_3615 or MetaCyc_GCY3_1571_MONOMER or MetaCyc_GCY3_2285_MONOMER
   KEGG R04891

10. 3-Methoxy-4-hydroxyphenylglycolaldehyde:NADP+ oxidoreductase (MNXR178_i), EC 1.2.1.5
   H(+) + H(+) + vanillylmandelate + NADPH <=> 3-methoxy-4-hydroxyphenylglycolaldehyde + H2O + NADP(+)  (intracellular)
   Genes: Ava_3615
   KEGG R04892

11. L-Metanephrine:oxygen oxidoreductase (deaminating) (flavin-containing) (MNXR56292_i), EC 1.4.3.4
   H(+) + H2O + dioxygen + Metanephrine <=> H(+) + 3-methoxy-4-hydroxyphenylglycolaldehyde + hydrogen peroxide + methylammonium  (intracellular)
   Genes: MetaCyc_GCY3_3497_MONOMER
   KEGG R04894

12. L-Normetanephrine:oxygen oxidoreductase (deaminating) (copper-containing) (MNXR55694_i), EC 1.4.3.4
   H2O + dioxygen + L-Normetanephrine <=> NH4(+) + 3-methoxy-4-hydroxyphenylglycolaldehyde + hydrogen peroxide  (intracellular)
   Genes: MetaCyc_GCY3_3497_MONOMER
   KEGG R04893

13. 4-(2-Aminoethyl)-1,2-benzenediol:oxygen oxidoreductase(deaminating)(flavin-containing) (MNXR222_i), EC 1.4.3.21, 1.4.3.4, 1.4.3.6, 1.4.9.2
   H2O + dopamine + dioxygen <=> 3,4-dihydroxyphenylacetaldehyde + NH4(+) + hydrogen peroxide  (intracellular)
   Genes: Ava_3451 or MetaCyc_GCY3_3497_MONOMER
   KEGG R04300

14. 3,4-Dihydroxyphenylacetaldehyde:NAD+ oxidoreductase (MNXR115_i), EC 1.2.1.29, 1.2.1.3, 1.2.1.5
   2 H(+) + NADH(2-) + (3,4-dihydroxyphenyl)acetate <=> 3,4-dihydroxyphenylacetaldehyde + H2O + NAD(+)  (intracellular)
   Genes: Ava_3615 or MetaCyc_GCY3_1571_MONOMER or MetaCyc_GCY3_2285_MONOMER
   KEGG R03300

15. 3,4-Dihydroxyphenylacetaldehyde:NADP+ oxidoreductase (MNXR116_i), EC 1.2.1.5
   H(+) + H(+) + NADPH + (3,4-dihydroxyphenyl)acetate <=> 3,4-dihydroxyphenylacetaldehyde + H2O + NADP(+)  (intracellular)
   Genes: Ava_3615
   KEGG R03302

16. Succinate-semialdehyde:NADP+ oxidoreductase (MNXR4910_i), EC 1.2.1.16, 1.2.1.79
   2 H(+) + succinate(2-) + NADPH <=> 4-oxobutanoate + H2O + NADP(+)  (intracellular)
   Genes: Ava_3534 or MetaCyc_GCY3_3580_MONOMER
   KEGG R00714

17. 3,4-Dihydroxymandelaldehyde:NADP+ oxidoreductase (MNXR118_i), EC 1.2.1.5
   H(+) + H(+) + 3,4-dihydroxymandelate + NADPH <=> 3,4-dihydroxymandelaldehyde + H2O + NADP(+)  (intracellular)
   Genes: Ava_3615
   KEGG R04883

18. 3,4-Dihydroxymandelaldehyde:NAD+ oxidoreductase (MNXR117_i), EC 1.2.1.3, 1.2.1.5
   H(+) + H(+) + NADH(2-) + 3,4-dihydroxymandelate <=> 3,4-dihydroxymandelaldehyde + H2O + NAD(+)  (intracellular)
   Genes: Ava_3615 or MetaCyc_GCY3_1571_MONOMER or MetaCyc_GCY3_2285_MONOMER
   KEGG R04882

19. 3,4-dihydroxyphenylethyleneglycol:NAD+ oxidoreductase (MNXR111_i), EC 1.1.1.1
   3,4-dihydroxyphenylethyleneglycol + NAD(+) <=> H(+) + NADH(2-) + 3,4-dihydroxymandelaldehyde  (intracellular)
   Genes: Ava_1089 or Ava_4482 or MetaCyc_GCY3_4541_MONOMER
   KEGG R04880

20. 4-[(1R)-1-Hydroxy-2-(methylamino)ethyl]-1,2-benzenediol:oxygen oxidoreductase(deaminating)(flavin-containing) (MNXR54917_i), EC 1.4.3.4
   H2O + R-adrenaline + dioxygen <=> 3,4-dihydroxymandelaldehyde + hydrogen peroxide + methylammonium  (intracellular)
   Genes: MetaCyc_GCY3_3497_MONOMER
   KEGG R02919

21. 4-[(1R)-2-Amino-1-hydroxyethyl]-1,2-benzenediol:oxygen oxidoreductase(deaminating)(flavin-containing) (MNXR54918_i), EC 1.4.3.4
   H(+) + H2O + dioxygen + noradrenaline <=> H(+) + NH4(+) + 3,4-dihydroxymandelaldehyde + hydrogen peroxide  (intracellular)
   Genes: MetaCyc_GCY3_3497_MONOMER
   KEGG R02532

22. 3-Methoxy-4-hydroxyphenylacetaldehyde:NAD+ oxidoreductase (MNXR54911_i), EC 1.2.1.5
   H2O + (4-hydroxy-3-methoxyphenyl)acetaldehyde + NAD(+) <=> H(+) + H(+) + NADH(2-) + homovanillate  (intracellular)
   Genes: Ava_3615
   KEGG R04888

23. 3-Methoxy-4-hydroxyphenylacetaldehyde:NADP+ oxidoreductase (MNXR59731_i), EC 1.2.1.5
   H2O + (4-hydroxy-3-methoxyphenyl)acetaldehyde + NADP(+) <=> H(+) + H(+) + homovanillate + NADPH  (intracellular)
   Genes: Ava_3615
   KEGG R04889

24. 4-Hydroxyphenylethanol:NAD+ oxidoreductase (MNXR15629_i), EC 1.1.1.1, 1.1.1.90
   H(+) + NADH(2-) + (4-hydroxyphenyl)acetaldehyde <=> 2-(4-hydroxyphenyl)ethanol + NAD(+)  (intracellular)
   Genes: MetaCyc_GCY3_4541_MONOMER
   KEGG R04304

25. R03943 (MNXR41372_i), EC 2.1.1.-
   H(+) + S-adenosyl-L-homocysteine + Hordenine <=> S-adenosyl-L-methionine + N-methyltyraminium  (intracellular)
   Genes: Ava_4018 or Ava_4553
   KEGG R03943

26. 4-Maleylacetoacetate cis-trans-isomerase (MNXR3379_i), EC 5.2.1.2
   4-maleylacetoacetate <=> 4-fumarylacetoacetate(2-)  (intracellular)
   Genes: MetaCyc_GCY3_292_MONOMER
   KEGG R03181